# Pentose phosphate pathway - Candidatus Palibaumannia cicadellinicola B-GSS
KEGG pathway bcig00030
Organism: Candidatus Palibaumannia cicadellinicola B-GSS (Prokaryotes > Bacteria > other Gammaproteobacteria > Palibaumannia)
The steps and any description are KEGG's general ones. This genome's genes are matched to them by orthology.
Class: Metabolism > Carbohydrate metabolism

The pentose phosphate pathway is a process of glucose turnover that produces NADPH as reducing equivalents and pentoses as essential parts of nucleotides. There are two different phases in the pathway. One is irreversible oxidative phase in which glucose-6P is converted to ribulose-5P by oxidative decarboxylation, and NADPH is generated. The other is reversible non-oxidative phase in which phosphorylated sugars are interconverted to generate xylulose-5P, ribulose-5P, and ribose-5P. Phosphoribosyl pyrophosphate (PRPP) formed from ribose-5P is an activated compound used in the biosynthesis of histidine and purine/pyrimidine nucleotides. This pathway map also shows the Entner-Doudoroff pathway where 6-P-gluconate is dehydrated and then cleaved into pyruvate and glyceraldehyde-3P.

Pentose phosphate pathway (Pentose phosphate cycle) (module M00004, complete in this genome):
1. beta-D-Glucose 6-phosphate => D-Glucono-1,5-lactone 6-phosphate. beta-D-Glucose 6-phosphate + NADP+ <=> D-Glucono-1,5-lactone 6-phosphate + NADPH + H+ (R02736, EC 1.1.1.363, 1.1.1.49). Catalysed by glucose-6-phosphate 1-dehydrogenase: zwf (AB162_253). Alternatively: beta-D-Glucose 6-phosphate + NAD+ <=> D-Glucono-1,5-lactone 6-phosphate + NADH + H+ (R10907, EC 1.1.1.363). Catalysed by glucose-6-phosphate 1-dehydrogenase: zwf.
2. D-Glucono-1,5-lactone 6-phosphate => 6-Phospho-D-gluconate. D-Glucono-1,5-lactone 6-phosphate + H2O <=> 6-Phospho-D-gluconate (R02035, EC 3.1.1.31). Catalysed by 6-phosphogluconolactonase: pgl (AB162_204).
3. 6-Phospho-D-gluconate => D-Ribulose 5-phosphate. 6-Phospho-D-gluconate + NADP+ <=> D-Ribulose 5-phosphate + CO2 + NADPH + H+ (R01528, EC 1.1.1.44). Catalysed by 6-phosphogluconate dehydrogenase: gnd (AB162_347). Alternatively: 6-Phospho-D-gluconate + NAD+ <=> D-Ribulose 5-phosphate + CO2 + NADH + H+ (R10221, EC 1.1.1.343). Catalysed by 6-phosphogluconate dehydrogenase: gnd.
4. D-Ribulose 5-phosphate <=> D-Xylulose 5-phosphate (R01529, EC 5.1.3.1). Catalysed by ribulose-phosphate 3-epimerase: rpe (AB162_021).
5. From the product of step 3: D-Ribulose 5-phosphate <=> D-Ribose 5-phosphate. D-Ribose 5-phosphate <=> D-Ribulose 5-phosphate (R01056, EC 5.3.1.6). Catalysed by ribose 5-phosphate isomerase A: rpiA (AB162_594).
6. D-Ribose 5-phosphate + D-Xylulose 5-phosphate <=> Sedoheptulose 7-phosphate + D-Glyceraldehyde 3-phosphate. Sedoheptulose 7-phosphate + D-Glyceraldehyde 3-phosphate <=> D-Ribose 5-phosphate + D-Xylulose 5-phosphate (R01641, EC 2.2.1.1). Catalysed by transketolase: tktA (AB162_058).
7. Sedoheptulose 7-phosphate + D-Glyceraldehyde 3-phosphate <=> D-Erythrose 4-phosphate + D-Fructose 6-phosphate (R08575, EC 2.2.1.2). Catalysed by transaldolase: talA (AB162_059).
8. D-Erythrose 4-phosphate + D-Xylulose 5-phosphate <=> D-Fructose 6-phosphate + D-Glyceraldehyde 3-phosphate. D-Fructose 6-phosphate + D-Glyceraldehyde 3-phosphate <=> D-Erythrose 4-phosphate + D-Xylulose 5-phosphate (R01067, EC 2.2.1.1). Catalysed by transketolase: tktA.
9. D-Fructose 6-phosphate <=> alpha-D-Glucose 6-phosphate. alpha-D-Glucose 6-phosphate <=> D-Fructose 6-phosphate (R13199, EC 5.3.1.9). Catalysed by glucose-6-phosphate isomerase: pgi (AB162_011).
10. alpha-D-Glucose 6-phosphate <=> beta-D-Glucose 6-phosphate (R02739, EC 5.3.1.9). Catalysed by glucose-6-phosphate isomerase: pgi.

Formaldehyde assimilation, ribulose monophosphate pathway (module M00345, partly present):
1. D-Ribulose 5-phosphate + Formaldehyde <=> D-arabino-Hex-3-ulose 6-phosphate. Reaction R05338. No gene is listed for this step.
2. D-arabino-Hex-3-ulose 6-phosphate <=> D-Fructose 6-phosphate. Reaction R05339. No gene is listed for this step.
3. D-Fructose 6-phosphate => D-Fructose 1,6-bisphosphate. ATP + D-Fructose 6-phosphate <=> ADP + D-Fructose 1,6-bisphosphate (R00756, EC 2.7.1.11). Catalysed by 6-phosphofructokinase 1: pfkA (AB162_148).
4. D-Fructose 1,6-bisphosphate <=> D-Glyceraldehyde 3-phosphate. D-Fructose 1,6-bisphosphate <=> Glycerone phosphate + D-Glyceraldehyde 3-phosphate (R01068, EC 4.1.2.13). Catalysed by fructose-bisphosphate aldolase, class II: fbaA (AB162_593).

Further reactions:
D-Ribose 5-phosphate <=> 5-Phospho-alpha-D-ribose 1-diphosphate. ATP + D-Ribose 5-phosphate <=> AMP + 5-Phospho-alpha-D-ribose 1-diphosphate (R01049, EC 2.7.6.1). Catalysed by ribose-phosphate pyrophosphokinase: prsA (AB162_240).
alpha-D-Glucose 6-phosphate <=> beta-D-Fructose 6-phosphate (R02740, EC 5.3.1.9). Catalysed by glucose-6-phosphate isomerase: pgi.

Modules complete in this genome:
Pentose phosphate pathway (Pentose phosphate cycle) (M00004)
PRPP biosynthesis, ribose-5P => PRPP (M00005)
Pentose phosphate pathway, oxidative phase, glucose-6P => ribulose-5P (M00006)
Pentose phosphate pathway, non-oxidative phase, fructose-6P => ribose-5P (M00007)
